Beta-carotene biosynthesis in Plectosphaerella cucumerina

Class: Carotenoid biosynthesis. Proteins placed by automatic annotation (unreviewed entries).

Member: lycopene beta-cyclase (EC 5.5.1.19); 15-cis-phytoene synthase (EC 2.5.1.32). Genes: B0T11DRAFT_103014 (A0A8K0TF27)
  all-trans-lycopene = gamma-carotene [RHEA:32219]
  gamma-carotene = all-trans-beta-carotene [RHEA:32239]
  2 (2E,6E,10E)-geranylgeranyl diphosphate = 15-cis-phytoene + 2 diphosphate [RHEA:34475]
